# Protein degradation > peptide tagging > Ubiquitin (UBQ)-anchor addition (ubiquitylation) > UBQ deconjugation > OTU5 deubiquitinating protease

Organism: Arabidopsis thaliana
Source: MapMan bin assignment (Mercator4 X4, Ensembl Plants 39)

Genes assigned to this bin (1):
- AT3G62940 (Cysteine proteinases superfamily protein)

Identifier: 19.4.1.6.4
Parent bin: Protein degradation > peptide tagging > Ubiquitin (UBQ)-anchor addition (ubiquitylation) > UBQ deconjugation
